Fructose and mannose metabolism in Desulfotignum balticum DSM 7044
Subsystem of EMBL GEMs Desulfotignum balticum DSM 7044, a genome-scale metabolic model of Desulfotignum balticum DSM 7044. It holds 3 reactions and 1 gene.
The model file names no subsystems; reactions are grouped by the subsystem or pathway that their identifiers have in BiGG, VMH, KEGG or MetaCyc, so a group may be only a fragment of its pathway.

reaction | equation | compartment | EC | gene rule | PMID
D Fructose 1 phosphate D glyceraldehyde 3 phosphate lyase | D-Fructose 1-phosphate <=> Dihydroxyacetone phosphate + D-Glyceraldehyde | cytosol | 4.1.2.13 | - | -
Mannose 1 phosphate guanylyltransferase | GTP + H+ + D-Mannose 1-phosphate => GDP-D-mannose + Diphosphate | cytosol | 2.7.7.13 | WP_029725426.1 | -
D sorbitol dehydrogenase  D fructose producing | Nicotinamide adenine dinucleotide + D-Sorbitol => D-Fructose + H+ + Nicotinamide adenine dinucleotide - reduced | cytosol | 1.1.1.15 | - | -